A KEGG organism pathway
Organism: Rahnella aceris Y9602 (Prokaryotes > Bacteria > Enterobacteria > Rahnella)
The steps and any description are KEGG's general ones. This genome's genes are matched to them by orthology.

Reaction sequence 1:
Step 1: L-Glutamate => L-Glutamyl-tRNA(Glu). tRNA(Glu) + L-Glutamate + ATP <=> L-Glutamyl-tRNA(Glu) + Diphosphate + AMP (R05578, EC 6.1.1.17). Catalysed by glutamyl-tRNA synthetase: Rahaq_1119.
Step 2: L-Glutamyl-tRNA(Glu) => (S)-4-Amino-5-oxopentanoate. L-Glutamyl-tRNA(Glu) + NADPH + H+ <=> (S)-4-Amino-5-oxopentanoate + tRNA(Glu) + NADP+ (R04109, EC 1.2.1.70). Catalysed by glutamyl-tRNA reductase: Rahaq_2277.
Step 3: (S)-4-Amino-5-oxopentanoate => 5-Aminolevulinate. 5-Aminolevulinate <=> (S)-4-Amino-5-oxopentanoate (R02272, EC 5.4.3.8). Catalysed by glutamate-1-semialdehyde 2,1-aminomutase: Rahaq_3653.
Step 4: 5-Aminolevulinate => Porphobilinogen. 2 5-Aminolevulinate <=> Porphobilinogen + 2 H2O (R00036, EC 4.2.1.24). Catalysed by porphobilinogen synthase: Rahaq_2736.
Step 5: Porphobilinogen => Hydroxymethylbilane. 4 Porphobilinogen + H2O <=> Hydroxymethylbilane + 4 Ammonia (R00084, EC 2.5.1.61). Catalysed by hydroxymethylbilane synthase: Rahaq_4248.
Step 6: Hydroxymethylbilane => Uroporphyrinogen III. Hydroxymethylbilane <=> Uroporphyrinogen III + H2O (R03165, EC 4.2.1.75). Catalysed by uroporphyrinogen-III synthase: Rahaq_4249.
Step 7: Uroporphyrinogen III => Coproporphyrinogen III. Uroporphyrinogen III <=> Coproporphyrinogen III + 4 CO2 (R03197, EC 4.1.1.37). Catalysed by uroporphyrinogen decarboxylase: Rahaq_4123.
Step 8: Coproporphyrinogen III => Protoporphyrinogen IX. Coproporphyrinogen III + Oxygen <=> Protoporphyrinogen IX + 2 CO2 + 2 H2O (R03220, EC 1.3.3.3). Catalysed by coproporphyrinogen III oxidase: Rahaq_1089. Alternatively: Coproporphyrinogen III + 2 S-Adenosyl-L-methionine <=> Protoporphyrinogen IX + 2 CO2 + 2 L-Methionine + 2 5'-Deoxyadenosine (R06895, EC 1.3.98.3). Catalysed by oxygen-independent coproporphyrinogen III oxidase: Rahaq_4386.
Step 9: Protoporphyrinogen IX => Protoporphyrin. Protoporphyrinogen IX + 3 Quinone <=> Protoporphyrin + 3 Hydroquinone (R09489, EC 1.3.5.3). Catalysed by menaquinone-dependent protoporphyrinogen oxidase: Rahaq_4145. Alternatively: Protoporphyrinogen IX + 3 Acceptor <=> Protoporphyrin + 3 Reduced acceptor (R12605, EC 1.3.99.-). Catalysed by protoporphyrinogen IX oxidase: Rahaq_2356.
Step 10: Protoporphyrin => Heme. Protoporphyrin + Fe2+ <=> Heme + 2 H+ (R00310, EC 4.98.1.1). Catalysed by protoporphyrin/coproporphyrin ferrochelatase: Rahaq_3306.

Reaction sequence 2:
Step 1: L-Glutamyl-tRNA(Glu) => (S)-4-Amino-5-oxopentanoate. Reaction R04109 (Rahaq_2277), as in step 2 of reaction sequence 1.
Step 2: (S)-4-Amino-5-oxopentanoate => 5-Aminolevulinate. Reaction R02272 (Rahaq_3653), as in step 3 of reaction sequence 1.
Step 3: 5-Aminolevulinate => Porphobilinogen. Reaction R00036 (Rahaq_2736), as in step 4 of reaction sequence 1.
Step 4: Porphobilinogen => Hydroxymethylbilane. Reaction R00084 (Rahaq_4248), as in step 5 of reaction sequence 1.
Step 5: Hydroxymethylbilane => Uroporphyrinogen III. Reaction R03165 (Rahaq_4249), as in step 6 of reaction sequence 1.
Step 6: Uroporphyrinogen III => Precorrin 2. 2 S-Adenosyl-L-methionine + Uroporphyrinogen III <=> 2 S-Adenosyl-L-homocysteine + Precorrin 2 (R03194, EC 2.1.1.107). Catalysed by uroporphyrin-III C-methyltransferase / precorrin-2 dehydrogenase / sirohydrochlorin ferrochelatase: Rahaq_0275, Rahaq_0675; uroporphyrin-III C-methyltransferase: Rahaq_2386; uroporphyrin-III C-methyltransferase: Rahaq_4250.
Step 7: Precorrin 2 => Sirohydrochlorin. Precorrin 2 + NAD+ <=> Sirohydrochlorin + NADH + H+ (R03947, EC 1.3.1.76). Catalysed by uroporphyrin-III C-methyltransferase / precorrin-2 dehydrogenase / sirohydrochlorin ferrochelatase: Rahaq_0275, Rahaq_0675.
Step 8: Sirohydrochlorin => Siroheme. Siroheme + 2 H+ <=> Fe2+ + Sirohydrochlorin (R02864, EC 4.99.1.4). Catalysed by uroporphyrin-III C-methyltransferase / precorrin-2 dehydrogenase / sirohydrochlorin ferrochelatase: Rahaq_0275, Rahaq_0675.

Reaction sequence 3 (genes listed for only part of it):
Step 1: Cob(II)yrinate a,c diamide => Adenosyl cobyrinate a,c diamide. 2 ATP + 2 Cob(II)yrinate a,c diamide + [Reduced NADPH---hemoprotein reductase] <=> 2 Triphosphate + 2 Adenosyl cobyrinate a,c diamide + [Oxidized NADPH---hemoprotein reductase] (R12184, EC 2.5.1.17). Catalysed by cob(I)alamin adenosyltransferase: Rahaq_2609.
Step 2: Adenosyl cobyrinate a,c diamide => Adenosyl cobyrinate hexaamide. Reaction R05225. No gene is listed for this step.
Step 3: Adenosyl cobyrinate hexaamide => Adenosyl cobinamide. Reaction R07302. No gene is listed for this step.
Step 4: Adenosyl cobinamide => Adenosyl cobinamide phosphate. Adenosyl cobinamide + ATP <=> Adenosyl cobinamide phosphate + ADP (R05221, EC 2.7.1.156). Catalysed by adenosylcobinamide kinase / adenosylcobinamide-phosphate guanylyltransferase: Rahaq_2613. Alternatively: Adenosyl cobinamide + GTP <=> Adenosyl cobinamide phosphate + GDP (R06558, EC 2.7.1.156). Catalysed by adenosylcobinamide kinase / adenosylcobinamide-phosphate guanylyltransferase: Rahaq_2613.
Step 5: Adenosyl cobinamide phosphate => Adenosine-GDP-cobinamide. Adenosyl cobinamide phosphate + GTP <=> Adenosine-GDP-cobinamide + Diphosphate (R05222, EC 2.7.7.62). Catalysed by adenosylcobinamide kinase / adenosylcobinamide-phosphate guanylyltransferase: Rahaq_2613.
Step 6: New starting compound: Dimethylbenzimidazole => N1-(5-Phospho-alpha-D-ribosyl)-5,6-dimethylbenzimidazole. Nicotinate D-ribonucleotide + Dimethylbenzimidazole <=> Nicotinate + N1-(5-Phospho-alpha-D-ribosyl)-5,6-dimethylbenzimidazole + H+ (R04148, EC 2.4.2.21). Catalysed by nicotinate-nucleotide--dimethylbenzimidazole phosphoribosyltransferase: Rahaq_2610.
Step 7: N1-(5-Phospho-alpha-D-ribosyl)-5,6-dimethylbenzimidazole => alpha-Ribazole. N1-(5-Phospho-alpha-D-ribosyl)-5,6-dimethylbenzimidazole + H2O <=> alpha-Ribazole + Orthophosphate (R04594, EC 3.1.3.73). Catalysed by alpha-ribazole phosphatase: Rahaq_2611.
Step 8: Adenosine-GDP-cobinamide + alpha-Ribazole => Cobamide coenzyme. Cobamide coenzyme + GMP <=> Adenosine-GDP-cobinamide + alpha-Ribazole (R05223, EC 2.7.8.26). Catalysed by adenosylcobinamide-GDP ribazoletransferase: Rahaq_2612.

Further reactions:
- Coproporphyrin III => Fe-coproporphyrin III. Fe-coproporphyrin III + 2 H+ <=> Coproporphyrin III + Fe2+ (R11329, EC 4.99.1.9). Catalysed by protoporphyrin/coproporphyrin ferrochelatase: Rahaq_3306.
- Cob(I)yrinate a,c diamide => Adenosyl cobyrinate a,c diamide. Cob(I)yrinate a,c diamide + ATP <=> Adenosyl cobyrinate a,c diamide + Triphosphate (R05220, EC 2.5.1.17). Catalysed by cob(I)alamin adenosyltransferase: Rahaq_2609.
- Uroporphyrinogen I => Coproporphyrinogen I. Uroporphyrinogen I <=> Coproporphyrinogen I + 4 CO2 (R04972, EC 4.1.1.37). Catalysed by uroporphyrinogen decarboxylase: Rahaq_4123.
- Fe2+ => Fe3+. Oxygen + 4 Fe2+ + 4 H+ <=> 4 Fe3+ + 2 H2O (R00078, EC 1.16.3.1). Catalysed by bacterioferritin: Rahaq_0326.
- Heme => Heme O. Heme + H2O + trans,trans-Farnesyl diphosphate <=> Heme O + Diphosphate (R07411, EC 2.5.1.141). Catalysed by heme o synthase: Rahaq_3361.
- Cob(I)alamin => Cobamide coenzyme. ATP + Cob(I)alamin <=> Triphosphate + Cobamide coenzyme (R01492, EC 2.5.1.17). Catalysed by cob(I)alamin adenosyltransferase: Rahaq_2609.
- Cobinamide => Adenosyl cobinamide. ATP + Cobinamide <=> Triphosphate + Adenosyl cobinamide (R07268, EC 2.5.1.17). Catalysed by cob(I)alamin adenosyltransferase: Rahaq_2609.

This pathway is Porphyrin metabolism - Rahnella aceris Y9602.
KEGG pathway rah00860
Class: Metabolism > Metabolism of cofactors and vitamins

Modules complete in this genome:
- Heme biosynthesis, plants and bacteria, glutamate => heme (M00121)
- Siroheme biosynthesis, glutamyl-tRNA => siroheme (M00846)
